Organism: Rhododendron simsii. Proteins placed by automatic annotation (unreviewed entries).

Other members. Genes: RHSIM_Rhsim06G0218600 (A0A834H4Z4)

Pathway: lipid IV(A) biosynthesis (glycolipid biosynthesis) in Rhododendron simsii.
